Organism: Arabidopsis thaliana
Source: MapMan bin assignment (MapMan store resource 532)

Genes assigned to this bin (3):
- SCN1 (Immunoglobulin E-set superfamily protein)
- AT1G12070 (Immunoglobulin E-set superfamily protein)
- AT1G62450 (Immunoglobulin E-set superfamily protein)

MapMan bin: Multi-process regulation > ROP-GTPase regulatory system > guanine nucleotide dissociation inhibitor (RopGDI)
Identifier: 27.5.4
Parent bin: Multi-process regulation > ROP-GTPase regulatory system
